Organism: Zostera marina
Source: MapMan bin assignment (PLAZA 5.0)

Genes assigned to this bin (2):
- Zosma03g04110
- Zosma03g03660

MapMan bin: Cell cycle organisation > organellar DNA replication > single-stranded DNA (ssDNA) maintenance > ssDNA-binding protein (SSB)
Identifier: 13.5.5.1
Parent bin: Cell cycle organisation > organellar DNA replication > single-stranded DNA (ssDNA) maintenance
